One subsystem of Pnalgiovense (Penicillium-GEMs), a genome-scale metabolic model of Penicillium nalgiovense: 3 reactions.
The model file names no subsystems; reactions are grouped by the subsystem or pathway that their identifiers have in BiGG, VMH, KEGG or MetaCyc, so a group may be only a fragment of its pathway.

1. no name ENZRXN0-784
   H+ + UTP + formate => CO2 + H2O + dUTP  (CCO-CYTOSOL)

2. no name ENZRXN0-783
   H+ + CTP + formate => H2O + CO2 + dCTP  (CCO-CYTOSOL)

3. no name ENZRXN-18004
   H2O + H+ + dCTP => dUTP + ammonium  (CCO-CYTOSOL)

Subsystem: pyrimidine deoxyribonucleotides de novo biosynthesis II